# B4GAT1
Organism: Homo sapiens
Evidence: text mining, prediction, high-throughput screens or automatic expansion of pathway diagrams; not curated as such by hand
Identifier: O43505
Protein name: Beta-1,4-glucuronyltransferase 1

Text-mined or predicted regulation:
1. Transcription factors without a cited paper, each regulates transcription of B4GAT1: BDP1, EP300, GTF2B, POLR3A, TBP [ENCODE-proximal]